# Protein homeostasis > ubiquitin-proteasome system > ubiquitin-fold protein deconjugation > ubiquitin deconjugation > UBP deubiquitinase activities > deubiquitinase (UBP12-13)

Organism: Sorghum bicolor
Source: MapMan bin assignment (PLAZA 5.0)

Genes assigned to this bin (4):
LOC8079273, LOC8063275, LOC8071953, LOC110432966

Identifier: 19.2.3.1.1.5
Parent bin: Protein homeostasis > ubiquitin-proteasome system > ubiquitin-fold protein deconjugation > ubiquitin deconjugation > UBP deubiquitinase activities
